Lipopolysaccharide biosynthesis in Bacteroides uniformis str 3978 T3 i
Subsystem of AGORA2 Bacteroides uniformis str 3978 T3 i, a genome-scale metabolic model of Bacteroides uniformis str 3978 T3 i, version 2.01. It holds 30 reactions and 17 genes.

1. 3-deoxy-D-manno-octulosonic-acid 8-phosphate synthease, reversible (KDOPSr), EC 2.5.1.55
   D-Arabinose 5-phosphate + H2O + Phosphoenolpyruvate <=> 3-Deoxy-D-manno-octulosonate 8-phosphate + phosphate  (cytosol)
   Genes: M093_RS15400

2. 3-deoxy-manno-octulosonate-8-phosphatase (KDOPP), EC 3.1.3.45
   H2O + 3-Deoxy-D-manno-octulosonate 8-phosphate => 3-Deoxy-D-manno-2-octulosonate + phosphate  (cytosol)
   Genes: M093_RS13410

3. 3-deoxy-manno-octulosonate cytidylyltransferase (KDOCT2), EC 2.7.7.38
   CTP + 3-Deoxy-D-manno-2-octulosonate => CMP-3-deoxy-D-manno-octulosonate + Diphosphate  (cytosol)
   Genes: M093_RS06970

4. 3-deoxy-D-manno-octulosonic acid transferase (CDOSKT), EC 2.4.99.13
   CMP-3-deoxy-D-manno-octulosonate + KDO-lipid IV(A) <=> CMP + H+ + KDO(2)-lipid IV(A)  (cytosol)
   Genes: M093_RS19245

5. Endotoxin Synthesis (lauroyl transferase) (EDTXS1), EC 2.3.1.-
   Dodecanoyl-ACP (n-C12:0ACP) + KDO(2)-lipid IV(A) => acyl carrier protein + KDO(2)-lipid IV(A) with laurate  (cytosol)
   Genes: M093_RS12215

6. Endotoxin Synthesis (myristoyl transferase) (EDTXS2), EC 2.3.1.-
   KDO(2)-lipid IV(A) with laurate + Myristoyl-ACP (n-C14:0ACP) => acyl carrier protein + KDO(2)-lipid (A)  (cytosol)

7. heptosyltransferase I (LPS core synthesis) (HEPT1), EC 2.4.1.-
   ADP-L-glycero-D-manno-heptose + KDO(2)-lipid (A) => ADP + H+ + heptosyl-kdo2-lipidA  (cytosol)

8. heptosyltransferase II (LPS core synthesis) (HEPT2), EC 2.4.1.-
   ADP-L-glycero-D-manno-heptose + heptosyl-kdo2-lipidA => ADP + H+ + heptosyl-heptosyl-kdo2-lipidA  (cytosol)
   Genes: M093_RS03125 or M093_RS20695

9. LPS heptose kinase I (LPS core synthesis) (HEPK1), EC 2.7.1.166
   ATP + heptosyl-heptosyl-kdo2-lipidA => ADP + H+ + phospho-heptosyl-heptosyl-kdo2-lipidA  (cytosol)

10. heptosyltransferase III (LPS core synthesis) (HEPT3), EC 2.4.1.-
   ADP-L-glycero-D-manno-heptose + phospho-heptosyl-heptosyl-kdo2-lipidA => ADP + H+ + heptosyl-phospho-heptosyl-heptosyl-kdo2-lipidA  (cytosol)

11. LPS heptose kinase II (LPS core synthesis) (HEPK2), EC 2.7.1.167
   ATP + heptosyl-phospho-heptosyl-heptosyl-kdo2-lipidA => ADP + H+ + phospho-heptosyl-phospho-heptosyl-heptosyl-kdo2-lipidA  (cytosol)

12. 3-deoxy-D-manno-octulosonic acid transferase III (LPS core biosynthesis) (MOAT3C), EC 2.4.99.12
   CMP-3-deoxy-D-manno-octulosonate + phospho-heptosyl-phospho-heptosyl-heptosyl-kdo2-lipidA => CMP + H+ + kdo-phospho-heptosyl-phospho-heptosyl-heptosyl-kdo2-lipidA  (cytosol)

13. rhamnosyltransferase I (LPS core biosynthesis) (RHAT1), EC 2.4.1.-
   dTDP-L-rhamnose + kdo-phospho-heptosyl-phospho-heptosyl-heptosyl-kdo2-lipidA => dTDP + H+ + inner core oligosaccharide lipid A (E coli)  (cytosol)

14. glucosyltransferase I (LPS core synthesis) (GLCTR1), EC 2.4.1.-
   inner core oligosaccharide lipid A (E coli) + UDPglucose => glucosyl-inner core oligosaccharide lipid A + H+ + UDP  (cytosol)

15. galactosyltransferase I (LPS core synthesis) (GALT1), EC 2.4.1.-
   glucosyl-inner core oligosaccharide lipid A + UDPglucose => galactosyl-glucosyl-inner core oligosaccharide lipid A + H+ + UDP  (cytosol)

16. glucosyltransferase II (LPS core synthesis) (GLCTR2), EC 2.4.1.-
   galactosyl-glucosyl-inner core oligosaccharide lipid A + UDPglucose => glucosyl-galactosyl-glucosyl-inner core oligosaccharide lipid A + H+ + UDP  (cytosol)

17. glucosyltransferase III (LPS core synthesis) (GLCTR3), EC 2.4.1.-
   glucosyl-galactosyl-glucosyl-inner core oligosaccharide lipid A + UDPglucose => glucosyl-glucosyl-galactosyl-glucosyl-inner core oligosaccharide lipid A + H+ + UDP  (cytosol)

18. heptosyltransferase IV (LPS core synthesis) (HEPT4), EC 2.4.1.56
   ADP-L-glycero-D-manno-heptose + glucosyl-glucosyl-galactosyl-glucosyl-inner core oligosaccharide lipid A => ADP + core oligosaccharide lipid A + H+  (cytosol)

19. 3-deoxy-D-manno-octulosonic acid transferase (MOAT), EC 2.4.99.12
   CMP-3-deoxy-D-manno-octulosonate + 2,3,23-Tetrakis(beta-hydroxymyristoyl)-D-glucosaminyl-1,6-beta-D-glucosamine 1,4-bisphosphate => CMP + H+ + KDO-lipid IV(A)  (cytosol)
   Genes: M093_RS19245

20. sedoheptulose 7-phosphate isomerase (reversible) (S7PIr), EC 5.3.1.-
   Sedoheptulose 7-phosphate <=> D-Glycero-D-manno-heptose 7-phosphate  (cytosol)

21. D-glycero-D-manno-heptose 7-phosphate kinase (GMHEPK), EC 2.7.1.167, 2.7.7.70
   ATP + D-Glycero-D-manno-heptose 7-phosphate => ADP + D-Glycero-D-manno-heptose 1,7-bisphosphate + H+  (cytosol)

22. D-glycero-D-manno-heptose 1,7-bisphosphate phosphatase (GMHEPPA), EC 3.1.3.82, 3.1.3.83
   D-Glycero-D-manno-heptose 1,7-bisphosphate + H2O => D-Glycero-D-manno-heptose 1-phosphate + phosphate  (cytosol)
   Genes: M093_RS20685 or M093_RS03135

23. D-glycero-D-manno-hepose 1-phosphate adenyltransferase (GMHEPAT), EC 2.7.1.167, 2.7.7.70
   ATP + D-Glycero-D-manno-heptose 1-phosphate + H+ => ADP-D-glycero-D-manno-heptose + Diphosphate  (cytosol)

24. ADP-D-glycero-D-manno-heptose epimerase (AGMHE), EC 5.1.3.20
   ADP-D-glycero-D-manno-heptose => ADP-L-glycero-D-manno-heptose  (cytosol)

25. dTDP-4-dehydrorhamnose reductase, reversible (TDPDRRr), EC 1.1.1.133
   dTDP-4-dehydro-6-deoxy-L-mannose(2-) + H+ + NADPH <=> dTDP-L-rhamnose + NADP+  (cytosol)
   Genes: M093_RS13555 or M093_RS06900

26. UDP-3-O-acetylglucosamine deacetylase (UHGADA), EC 3.5.1.108
   H2O + UDP-3-O-(3-hydroxytetradecanoyl)-N-acetylglucosamine => Acetate + UDP-3-O-(3-hydroxytetradecanoyl)-D-glucosamine  (cytosol)

27. UDP-3-O-(3-hydroxymyristoyl)glucosamine acyltransferase (U23GAAT), EC 2.3.1.191
   (R)-3-Hydroxytetradecanoyl-[acyl-carrier protein] + UDP-3-O-(3-hydroxytetradecanoyl)-D-glucosamine => acyl carrier protein + H+ + UDP-2,3-bis(3-hydroxytetradecanoyl)glucosamine  (cytosol)
   Genes: M093_RS16130

28. Lipid A disaccaride synthase (LPADSS), EC 2.4.1.182
   2,3-Bis(3-hydroxytetradecanoyl)-beta-D-glucosaminyl 1-phosphate + UDP-2,3-bis(3-hydroxytetradecanoyl)glucosamine => H+ + Lipid A Disaccharide + UDP  (cytosol)
   Genes: M093_RS17640

29. Tetraacyldisaccharide 4kinase (TDSK), EC 2.7.1.130
   ATP + Lipid A Disaccharide => ADP + H+ + 2,3,23-Tetrakis(beta-hydroxymyristoyl)-D-glucosaminyl-1,6-beta-D-glucosamine 1,4-bisphosphate  (cytosol)
   Genes: M093_RS18555

30. UDP-sugar hydrolase (USHD), EC 3.6.1.45
   H2O + UDP-2,3-bis(3-hydroxytetradecanoyl)glucosamine => 2 H+ + 2,3-Bis(3-hydroxytetradecanoyl)-beta-D-glucosaminyl 1-phosphate + UMP  (cytosol)
   Genes: M093_RS19700 or M093_RS20010 or M093_RS14785